Creatine biosynthesis in Spizella passerina

Class: Amine and polyamine biosynthesis. Proteins placed by automatic annotation (unreviewed entries).

Sub-pathway: creatine from L-arginine and glycine
Step 1 of 2: glycine amidinotransferase (EC 2.1.4.1). Genes: Gatm (SPIPAS_R06459, A0A852JS68)
  L-arginine + glycine = guanidinoacetate + L-ornithine [RHEA:13201]
